A KEGG organism pathway
Organism: Desulfocapsa sulfexigens (Prokaryotes > Bacteria > Thermodesulfobacteriota > Desulfocapsa)
Projected from a reference pathway through KEGG orthologs, so not all of it need apply to this organism.

[Reactions]
- 3-Chloro-2-methyldienelactone => 3-Chloro-2-methylmaleylacetate. 3-Chloro-2-methyldienelactone + H2O <=> 3-Chloro-2-methylmaleylacetate (R09220, EC 3.1.1.45). Catalysed by carboxymethylenebutenolidase: UWK_00466.
- 2-Chloro-5-methyl-cis-dienelactone => 2-Chloro-5-methylmaleylacetate. 2-Chloro-5-methyl-cis-dienelactone + H2O <=> 2-Chloro-5-methylmaleylacetate (R09222, EC 3.1.1.45). Catalysed by carboxymethylenebutenolidase: UWK_00466.

This pathway is Toluene degradation - Desulfocapsa sulfexigens.
KEGG pathway dsf00623
Class: Metabolism > Xenobiotics biodegradation and metabolism
